# Longevity regulating pathway - multiple species - Alexandromys fortis (reed vole)
KEGG pathway mfot04213
Organism: Alexandromys fortis (reed vole) (Eukaryotes > Animals > Mammals > Rodents)
Projected from a reference pathway through KEGG orthologs, so not all of it need apply to this organism.
Class: Organismal Systems > Aging

Interactions and regulation (reference wiring, genes placed by orthology)
- Ins activates Insr.
- Insr activates Irs1 group (Irs1, Irs2, Irs4, 126493980 [IRS3]).
- Irs1 group activates Pik3ca group (Pik3ca, Pik3cb, Pik3cd, Pik3r2, Pik3r3, Pik3r1).
- Pik3ca group activates Phosphatidylinositol-3,4,5-trisphosphate.
- Phosphatidylinositol-3,4,5-trisphosphate activates Akt2/Akt3/Akt1.
- Akt2/Akt3/Akt1 activates Adcy1 group (Adcy1, Adcy2, Adcy3, Adcy4, Adcy5, Adcy6, Adcy7, Adcy8, Adcy9).
- Akt2/Akt3/Akt1 inhibits Foxo1/Foxo3 by phosphorylation.
- Akt2/Akt3/Akt1 activates Mtor/Rptor/Akt1s1 by phosphorylation.
- Akt2/Akt3/Akt1 indirectly activates Prkaa2 group (Prkaa2, Prkaa1, Prkab2, Prkab1, Prkag2, Prkag3, Prkag1).
- Adcy1 group activates 3',5'-Cyclic AMP.
- 3',5'-Cyclic AMP activates Prkaca/Prkacb/126512697 [PKA].
- Prkaca/Prkacb/126512697 [PKA] inhibits Foxo1/Foxo3 by phosphorylation.
- Foxo1/Foxo3 induces expression of Sod2, Cat and Atg5.
- Prkaa2 group inhibits Mtor/Rptor/Akt1s1.
- Mtor/Rptor/Akt1s1 activates Rps6kb1/Rps6kb2 by phosphorylation.
- Igf1 activates Igf1r.
- Igf1r activates Hras/Kras/Nras.
- Hras/Kras/Nras activates Pik3ca group.
- Ins/Igf1 activates Igf1r.
- Igf1r activates Irs1 and Pik3ca group.
- Irs1 activates Pik3ca group.
- Akt2/Akt3/Akt1 inhibits Foxo3 by phosphorylation.
- Akt2/Akt3/Akt1 activates Mtor/Rptor by phosphorylation.
- Foxo3 induces expression of Sod2/Sod1 and Hspa1l group (Hspa1l, Hspa8, Hspa6, Cryab, 126494897 [HSPA1_6_8], 126495372 [HSPA1_6_8], 126495373 [HSPA1_6_8], 126502327 [HSPA1_6_8]).
- Mtor/Rptor activates Rps6kb1/Rps6kb2 by phosphorylation.
- Mtor/Rptor inhibits Eif4ebp2.
- Eif4ebp2 induces expression of Sod2/Sod1 and Hspa1l group.
- Sirt1 activates Foxo1/Foxo3.
- Prkaa2 group inhibits Mtor/Rptor.
- Hdac2/Hdac1/126513557 [HDAC1_2] indirectly inhibits Sirt1.
- Insr activates Irs1 and Pik3ca/Pik3cb/Pik3cd.
- Irs1 activates Pik3ca/Pik3cb/Pik3cd.
- Pik3ca/Pik3cb/Pik3cd activates Phosphatidylinositol-3,4,5-trisphosphate.
- Rps6kb1/Rps6kb2 inhibits Foxa2.
- Foxa2 induces expression of Sod2 and Cat.
- Foxo3 induces expression of Sod2 and Cat.
- Sirt1 activates Foxo3.

Genes
- Pik3ca (126499173): phosphatidylinositol 4,5-bisphosphate 3-kinase catalytic subunit alpha isoform [K00922; EC 2.7.1.153]
- Pik3cb (126499912): phosphatidylinositol 4,5-bisphosphate 3-kinase catalytic subunit beta isoform isoform X1 [K00922; EC 2.7.1.153]
- Pik3cd (126508229): phosphatidylinositol 4,5-bisphosphate 3-kinase catalytic subunit delta isoform isoform X1 [K00922; EC 2.7.1.153]
- Pik3r2 (126491758): phosphatidylinositol 3-kinase regulatory subunit beta [K02649]
- Pik3r3 (126494148): phosphatidylinositol 3-kinase regulatory subunit gamma [K02649]
- Pik3r1 (126512534): phosphatidylinositol 3-kinase regulatory subunit alpha isoform X1 [K02649]
- Hras (126498807): GTPase HRas [K02833]
- 126494897: heat shock 70 kDa protein 1A [K03283]
- Hspa1l (126494898): heat shock 70 kDa protein 1-like [K03283]
- 126495372: heat shock 70 kDa protein 1A [K03283]
- 126495373: heat shock 70 kDa protein 1A [K03283]
- Hspa8 (126495911): heat shock cognate 71 kDa protein [K03283]
- 126502327: heat shock cognate 71 kDa protein-like [K03283]
- Hspa6 (126511180): LOW QUALITY PROTEIN: heat shock 70 kDa protein 6 [K03283]
- Clpb (126488846): ATP-dependent Clp protease ATP-binding subunit ClpB [K03695]
- Cat (126504612): catalase [K03781; EC 1.11.1.6]
- Prkaca (126487741): cAMP-dependent protein kinase catalytic subunit alpha [K04345; EC 2.7.11.11]
- Prkacb (126512376): cAMP-dependent protein kinase catalytic subunit beta isoform X1 [K04345; EC 2.7.11.11]
- 126512697: cAMP-dependent protein kinase catalytic subunit alpha-like [K04345; EC 2.7.11.11]
- Akt2 (126492538): RAC-beta serine/threonine-protein kinase [K04456; EC 2.7.11.1]
- Akt3 (126502126): RAC-gamma serine/threonine-protein kinase isoform X1 [K04456; EC 2.7.11.1]
- Akt1 (126509082): RAC-alpha serine/threonine-protein kinase [K04456; EC 2.7.11.1]
- Ins (126498130): insulin [K04526]
- Insr (126491593): insulin receptor isoform X1 [K04527; EC 2.7.10.1]
- Sod2 (126497614): superoxide dismutase [Mn], mitochondrial [K04564; EC 1.15.1.1]
- Sod1 (126515286): superoxide dismutase [Cu-Zn] [K04565; EC 1.15.1.1]
- Rps6kb1 (126486986): ribosomal protein S6 kinase beta-1 isoform X1 [K04688; EC 2.7.11.1]
- Rps6kb2 (126498514): ribosomal protein S6 kinase beta-2 isoform X1 [K04688; EC 2.7.11.1]
- Igf1r (126505922): insulin-like growth factor 1 receptor [K05087; EC 2.7.10.1]
- Igf1 (126503857): insulin-like growth factor I isoform X1 [K05459]
- Hdac2 (126499016): histone deacetylase 2 [K06067; EC 3.5.1.98]
- Hdac1 (126507378): histone deacetylase 1 isoform X1 [K06067; EC 3.5.1.98]
- 126513557: histone deacetylase 1-like [K06067; EC 3.5.1.98]
- Irs2 (126498321): insulin receptor substrate 2 [K07187]
- Prkaa2 (126498016): 5'-AMP-activated protein kinase catalytic subunit alpha-2 isoform X1 [K07198; EC 2.7.11.31]
- Prkaa1 (126499666): 5'-AMP-activated protein kinase catalytic subunit alpha-1 isoform X1 [K07198; EC 2.7.11.31]
- Prkab2 (126490093): 5'-AMP-activated protein kinase subunit beta-2 isoform X1 [K07199]
- Prkab1 (126511686): 5'-AMP-activated protein kinase subunit beta-1 [K07199]
- Prkag2 (126489412): 5'-AMP-activated protein kinase subunit gamma-2 isoform X1 [K07200]
- Prkag3 (126492941): 5'-AMP-activated protein kinase subunit gamma-3 [K07200]
- Prkag1 (126493763): 5'-AMP-activated protein kinase subunit gamma-1 [K07200]
- Foxo1 (126499179): forkhead box protein O1 [K07201]
- Mtor (126508140): serine/threonine-protein kinase mTOR [K07203; EC 2.7.11.1]
- Rptor (126500392): regulatory-associated protein of mTOR isoform X1 [K07204]
- Kras (126515221): GTPase KRas isoform X1 [K07827]
- Nras (126510868): GTPase NRas [K07828]
- Foxa2 (126512050): hepatocyte nuclear factor 3-beta isoform X1 [K08035]
- Adcy1 (126500995): adenylate cyclase type 1 [K08041; EC 4.6.1.1]
- Adcy2 (126503179): adenylate cyclase type 2 [K08042; EC 4.6.1.1]
- Adcy3 (126490736): adenylate cyclase type 3 isoform X1 [K08043; EC 4.6.1.1]
- Adcy4 (126490851): adenylate cyclase type 4 isoform X1 [K08044; EC 4.6.1.1]
- Adcy5 (126512151): adenylate cyclase type 5 [K08045; EC 4.6.1.1]
- Adcy6 (126493775): adenylate cyclase type 6 [K08046; EC 4.6.1.1]
- Adcy7 (126487138): adenylate cyclase type 7 isoform X1 [K08047; EC 4.6.1.1]
- Adcy8 (126503596): adenylate cyclase type 8 [K08048; EC 4.6.1.1]
- Adcy9 (126492532): adenylate cyclase type 9 isoform X1 [K08049; EC 4.6.1.1]
- Atg5 (126489597): autophagy protein 5 isoform X1 [K08339]
- Foxo3 (126487590): forkhead box protein O3 [K09408]
- Cryab (126510057): crystallin, alpha B [K09542]
- Sirt1 (126500845): NAD-dependent protein deacetylase sirtuin-1 isoform X1 [K11411; EC 2.3.1.286]
- Irs1 (126512943): insulin receptor substrate 1 [K16172]
- Akt1s1 (126488194): proline-rich AKT1 substrate 1 isoform X1 [K16184]
- 126493980: insulin receptor substrate 3 [K17445]
- Irs4 (126489634): insulin receptor substrate 4 [K17446]
- Eif4ebp2 (126500733): eukaryotic translation initiation factor 4E binding protein 2 [K18644]
